Others in Pantoea agglomerans 190
Subsystem of AGORA2 Pantoea agglomerans 190, a genome-scale metabolic model of Pantoea agglomerans 190, version 2.01. It holds 4 reactions and 8 genes.
Reactions are grouped by the subsystem they have in other AGORA2 strains.

reaction | equation | compartment | EC | gene rule | PMID
DHBS: 2,3-dihydroxybenzoate adenylate synthase | 2,3-Dihydroxybenzoate + ATP + H+ → (2,3-Dihydroxybenzoyl)adenylate + Diphosphate | cytoplasm | 2.7.7.58 | Pantoea_agglomerans_190__.RAST.CDS.1156 | -
MALDC: Malonate decarboxylase | Malonate + H+ → Acetate + CO2 | cytoplasm | 4.1.1.89 | Pantoea_agglomerans_190__.RAST.CDS.4371 and Pantoea_agglomerans_190__.RAST.CDS.4373 and Pantoea_agglomerans_190__.RAST.CDS.4374 and unknown gene and Pantoea_agglomerans_190__.RAST.CDS.4375 and unknown genes | -
PRODTHLOX: NADPH protein-disulfide oxidoreductase | NADP+ + Protein dithiol ⇌ H+ + NADPH + Protein disulfide | cytoplasm | - | Pantoea_agglomerans_190__.RAST.CDS.1101 or Pantoea_agglomerans_190__.RAST.CDS.525 | -
TRDOXOX: Peptide-methionine thioredoxin-disulfide S-oxidoreductase | H2O + Peptide-L-methionine + Oxidized thioredoxin ⇌ Peptide-L-methionine (R)-S-oxide + Reduced thioredoxin | cytoplasm | - | Pantoea_agglomerans_190__.RAST.CDS.2950 | -

Genes: Pantoea_agglomerans_190__.RAST.CDS.1156, Pantoea_agglomerans_190__.RAST.CDS.4371, Pantoea_agglomerans_190__.RAST.CDS.4373, Pantoea_agglomerans_190__.RAST.CDS.4374, Pantoea_agglomerans_190__.RAST.CDS.4375, Pantoea_agglomerans_190__.RAST.CDS.1101, Pantoea_agglomerans_190__.RAST.CDS.525, Pantoea_agglomerans_190__.RAST.CDS.2950